# Protein homeostasis > protein quality control > ER Quality Control (ERQC) machinery > BiP chaperone system > co-chaperone (ERdj7)

Organism: Glycine max
Source: MapMan bin assignment (MapMan store resource 533)

Genes assigned to this bin (2):
- LOC100792705 (chaperone protein dnaJ 50-like)
- LOC100793525 (chaperone protein dnaJ 50)

Identifier: 19.1.1.2.4
Parent bin: Protein homeostasis > protein quality control > ER Quality Control (ERQC) machinery > BiP chaperone system
